One subsystem of EMBL GEMs Corynebacterium vitaeruminis DSM 20294, a genome-scale metabolic model of Corynebacterium vitaeruminis DSM 20294: 3 reactions and 2 genes.
The model file names no subsystems; reactions are grouped by the subsystem or pathway that their identifiers have in BiGG, VMH, KEGG or MetaCyc, so a group may be only a fragment of its pathway.

1. Acetyl CoA C acyltransferase  dodecanoyl CoA
   Acetyl-CoA + Dodecanoyl CoA n C120CoA <=> 3-Oxotetradecanoyl-CoA + CoA  (cytosol)

2. Acyl CoA dehydrogenase  2 methylbutnoyl CoA, EC 1.3.99.2
   O2 + 2 2-Methylbutanoyl-CoA => 2 H2O + 2 Trans-2-Methylbut-2-enoyl-CoA  (cytosol)
   Genes: WP_025251484.1 or WP_025252325.1

3. Acyl CoA dehydrogenase  dodecanoyl CoA
   NAD+ + Dodecanoyl CoA n C120CoA <=> H+ + NADH + Trans Dodec 2 enoyl CoA  (cytosol)

Subsystem: Lipids